MapMan bin: major CHO metabolism > synthesis > starch
Species: Eucalyptus grandis
Database: MapMan bin assignment (MapMan 3, Phytozome 201)
Identifier: 2.1.2.1001
Parent bin: major CHO metabolism > synthesis > starch

Genes assigned to this bin (1):
- fructose-6-p
